One subsystem of Lactobacillus parakefiri strain KR (Tjmoutinho/Lactobacillus), a genome-scale metabolic model of Lentilactobacillus parakefiri: 6 reactions and 7 genes.
The model file names no subsystems; reactions are grouped by the subsystem or pathway that their identifiers have in BiGG, VMH, KEGG or MetaCyc, so a group may be only a fragment of its pathway.

reaction | equation | compartment | EC | gene rule | PMID
D-Glucitol:NAD+ 2-oxidoreductase | NAD + Sorbitol <=> NADH + H+ + D-Fructose | cytosol | 1.1.1.124, 1.1.1.138, 1.1.1.14 | 152332_._5_._peg_._198 | -
ATP:D-fructose 1-phosphotransferase | ATP + D-Fructose <=> ADP + H+ + D-fructose-1-phosphate | cytosol | 2.7.1.3 | 152332_._5_._peg_._84 | -
ATP:D-fructose-1-phosphate 6-phosphotransferase | ATP + D-fructose-1-phosphate <=> ADP + H+ + D-fructose-1,6-bisphosphate | cytosol | 2.7.1.56 | 152332_._5_._peg_._1001 | -
D-Fructose 1-phosphate D-glyceraldehyde-3-phosphate-lyase | D-fructose-1-phosphate <=> Glycerone-phosphate + D-Glyceraldehyde | cytosol | 4.1.2.13 | 152332_._5_._peg_._940 | -
L-Rhamnulose-1-phosphate lactaldehyde-lyase | L-Rhamnulose 1-phosphate <=> Glycerone-phosphate + L-Lactaldehyde | cytosol | 4.1.2.19 | 152332_._5_._peg_._1981 or 152332_._5_._peg_._477 | -
ATP:D-glyceraldehyde 3-phosphotransferase | ATP + D-Glyceraldehyde <=> ADP + H+ + Glyceraldehyde3-phosphate | cytosol | 2.7.1.28 | 152332_._5_._peg_._2419 | -

Genes: 152332_._5_._peg_._2419, 152332_._5_._peg_._1001, 152332_._5_._peg_._84, 152332_._5_._peg_._940, 152332_._5_._peg_._198, 152332_._5_._peg_._1981, 152332_._5_._peg_._477

Subsystem: Fructose and mannose metabolism